Organism: Thermopolyspora flexuosa. Proteins placed by automatic annotation (unreviewed entries).

Sub-pathway: menaquinol from 1,4-dihydroxy-2-naphthoate
Step 1 of 2: 1,4-dihydroxy-2-naphthoate polyprenyltransferase (EC 2.5.1.74). Genes: menA (FHX40_3170, A0A543J0S9)
  an all-trans-polyprenyl diphosphate + 1,4-dihydroxy-2-naphthoate + H(+) = a 2-demethylmenaquinol + CO2 + diphosphate [RHEA:26478]
Step 2 of 2: demethylmenaquinone methyltransferase (EC 2.1.1.163). Genes: menG (FHX40_4119, A0A543J3E9)
  a 2-demethylmenaquinol + S-adenosyl-L-methionine = a menaquinol + S-adenosyl-L-homocysteine + H(+) [RHEA:42640]

Not placed at a step:
Member: 2-succinyl-5-enolpyruvyl-6-hydroxy-3-cyclohexene-1-carboxylic-acid synthase (EC 2.2.1.9). Genes: menD (FHX40_2298, A0A543IYD5)
  isochorismate + 2-oxoglutarate + H(+) = 5-enolpyruvoyl-6-hydroxy-2-succinyl-cyclohex-3-ene-1-carboxylate + CO2 [RHEA:25593]
Member: 1,4-dihydroxy-2-naphthoyl-CoA synthase (EC 4.1.3.36). Genes: menB (FHX40_2414, A0A543IYR1)
  2-succinylbenzoyl-CoA + H(+) = 1,4-dihydroxy-2-naphthoyl-CoA + H2O [RHEA:26562]
Other members. Genes: FHX40_1181 (A0A543IV98)

Pathway: menaquinone biosynthesis (quinol/quinone metabolism) in Thermopolyspora flexuosa.
